Path2Models BMID000000142439: Xylene degradation
Organism: Pseudomonas poae RE*1-1-14
6 reactions and 3 genes.
The model assigns no subsystems; reactions are grouped by the KEGG pathway of their KEGG reaction, so a group may be only a fragment of its pathway. Arrows are two-way because the pipeline did not curate directions.

1. R02601, EC 4.2.1.-, 4.2.1.80
   H2O + 2-Hydroxy-2,4-pentadienoate ⇌ 4-hydroxy-2-oxopentanoate  (intracellular)
   Genes: H045_RS07770

2. R05664, EC 1.2.1.28, 1.2.1.7
   H2O + m-tolualdehyde + NADP(+) ⇌ H(+) + H(+) + m-toluate + NADPH  (intracellular)
   Genes: H045_RS05675

3. R05663, EC 1.2.1.28, 1.2.1.7
   H2O + NADP(+) + o-tolualdehyde ⇌ H(+) + H(+) + NADPH + o-toluate  (intracellular)
   Genes: H045_RS05675

4. p-Methylbenzaldehyde:NADP+ oxidoreductase, EC 1.2.1.28, 1.2.1.7
   H2O + p-tolualdehyde + NADP(+) ⇌ H(+) + H(+) + p-toluate + NADPH  (intracellular)
   Genes: H045_RS05675

5. R05247, EC 1.13.11.-, 1.14.12.-
   H(+) + NADH(2-) + dioxygen + p-cumate ⇌ cis-5,6-dihydroxy-4-isopropylcyclohexa-1,3-dienecarboxylate + NAD(+)  (intracellular)
   Genes: H045_RS07300

6. R05297, EC 4.2.1.132, 4.2.1.80
   2-Hydroxy-cis-hex-2,4-dienoate + H2O ⇌ 4-hydroxy-2-oxohexanoate  (intracellular)
   Genes: H045_RS07770

Genes: H045_RS07770, H045_RS05675, H045_RS07300